Organism: Schrenkiella parvula
Source: MapMan bin assignment (PLAZA 5.0)

Component LFR (1):
Sp3g20680

Component G2481-1 (1):
Sp7g16850

Component DSSP-related (5):
Sp2g17980, Sp6g35000, Sp6g28540, Sp6g34970, SpUn0847_0010

Component LUH (2):
Sp4g15040, Sp7g30330

MapMan bin: Chromatin organisation > nucleosome remodeling > SWI/SNF chromatin remodeling complexes > plant-specific components
Identifier: 12.4.1.3
Parent bin: Chromatin organisation > nucleosome remodeling > SWI/SNF chromatin remodeling complexes
Child terms with annotated genes: Chromatin organisation > nucleosome remodeling > SWI/SNF chromatin remodeling complexes > plant-specific components > component LFR (1); Chromatin organisation > nucleosome remodeling > SWI/SNF chromatin remodeling complexes > plant-specific components > component G2481-1 (1); Chromatin organisation > nucleosome remodeling > SWI/SNF chromatin remodeling complexes > plant-specific components > component DSSP-related (5); Chromatin organisation > nucleosome remodeling > SWI/SNF chromatin remodeling complexes > plant-specific components > component LUH (2)
